Serotonin biosynthesis in Atractosteus spatula

Class: Aromatic compound metabolism. Proteins placed by automatic annotation (unreviewed entries).

Sub-pathway: serotonin from L-tryptophan
Step 1 of 2: tryptophan 5-monooxygenase (EC 1.14.16.4). Genes: Tph (GTO95_0007513, A0A8J7NYM8), Tph2 (GTO95_0018339, A0A8J7P5V7)
  (6R)-L-erythro-5,6,7,8-tetrahydrobiopterin + L-tryptophan + O2 = 5-hydroxy-L-tryptophan + (4aS,6R)-4a-hydroxy-L-erythro-5,6,7,8-tetrahydrobiopterin [RHEA:16709]
